L-arginine biosynthesis in Janthinobacterium svalbardense

Class: Amino-acid biosynthesis. Proteins placed by automatic annotation (unreviewed entries).

Sub-pathway: N(2)-acetyl-L-ornithine from L-glutamate
Step 1 of 4: amino-acid N-acetyltransferase (EC 2.3.1.1). Genes: argA (CNX70_22930, A0A290X0L1)
  L-glutamate + acetyl-CoA = N-acetyl-L-glutamate + CoA + H(+) [RHEA:24292]
Step 1 of 4: amino-acid N-acetyltransferase (EC 2.3.1.1); glutamate N-acetyltransferase (EC 2.3.1.35). Genes: argJ (CNX70_05755, A0A290WS73)
  L-glutamate + acetyl-CoA = N-acetyl-L-glutamate + CoA + H(+) [RHEA:24292]
  N(2)-acetyl-L-ornithine + L-glutamate = N-acetyl-L-glutamate + L-ornithine [RHEA:15349]
Step 2 of 4: acetylglutamate kinase (EC 2.7.2.8). Genes: argB (CNX70_01875, A0A290X347)
  N-acetyl-L-glutamate + ATP = N-acetyl-L-glutamyl 5-phosphate + ADP [RHEA:14629]
Step 3 of 4: N-acetyl-gamma-glutamyl-phosphate reductase (EC 1.2.1.38). Genes: argC (CNX70_05005, A0A290WRV1)
  N-acetyl-L-glutamate 5-semialdehyde + phosphate + NADP(+) = N-acetyl-L-glutamyl 5-phosphate + NADPH + H(+) [RHEA:21588]
Step 4 of 4: acetylornithine transaminase (EC 2.6.1.11). Genes: argD (CNX70_27500, A0A290X3C7)
  N(2)-acetyl-L-ornithine + 2-oxoglutarate = N-acetyl-L-glutamate 5-semialdehyde + L-glutamate [RHEA:18049]

Sub-pathway: carbamoyl phosphate from bicarbonate
Step 1 of 1: carbamoyl-phosphate synthase (glutamine-hydrolyzing) (EC 6.3.5.5). Genes: carA (CNX70_12440, A0A290WVI9)
  hydrogencarbonate + L-glutamine + 2 ATP + H2O = carbamoyl phosphate + L-glutamate + 2 ADP + phosphate + 2 H(+) [RHEA:18633]
  L-glutamine + H2O = L-glutamate + NH4(+) [RHEA:15889]
Step 1 of 1: carbamoyl-phosphate synthase (glutamine-hydrolyzing) (EC 6.3.5.5); carbamoyl-phosphate synthase (ammonia) (EC 6.3.4.16). Genes: carB (CNX70_12445, A0A290WVI3)
  hydrogencarbonate + L-glutamine + 2 ATP + H2O = carbamoyl phosphate + L-glutamate + 2 ADP + phosphate + 2 H(+) [RHEA:18633]
  hydrogencarbonate + NH4(+) + 2 ATP = carbamoyl phosphate + 2 ADP + phosphate + 2 H(+) [RHEA:18029]

Sub-pathway: L-arginine from L-ornithine and carbamoyl phosphate
Step 1 of 3: ornithine carbamoyltransferase (EC 2.1.3.3). Genes: argF (CNX70_08995, A0A290WUD2)
  carbamoyl phosphate + L-ornithine = L-citrulline + phosphate + H(+) [RHEA:19513]
Step 2 of 3: argininosuccinate synthase (EC 6.3.4.5). Genes: argG (CNX70_08990, A0A290WTT5)
  L-citrulline + L-aspartate + ATP = 2-(N(omega)-L-arginino)succinate + AMP + diphosphate + H(+) [RHEA:10932]
Step 3 of 3: argininosuccinate lyase (EC 4.3.2.1). Genes: argH (CNX70_25870, A0A290X254)
  2-(N(omega)-L-arginino)succinate = fumarate + L-arginine [RHEA:24020]
